# alpha-Linolenic acid metabolism - Dickeya fangzhongdai DSM 101947
KEGG pathway dfn00592
Organism: Dickeya fangzhongdai DSM 101947 (Prokaryotes > Bacteria > Enterobacteria > Dickeya)
Projected from a reference pathway through KEGG orthologs, so not all of it need apply to this organism.
Class: Metabolism > Lipid metabolism

[Reactions]
3-Oxo-OPC8-CoA => OPC6-CoA. OPC6-CoA + Acetyl-CoA <=> CoA + 3-Oxo-OPC8-CoA (R07891, EC 2.3.1.16). Catalysed by acetyl-CoA acyltransferase: CVE23_01055, CVE23_15010.
3-Oxo-OPC6-CoA => OPC4-CoA. OPC4-CoA + Acetyl-CoA <=> CoA + 3-Oxo-OPC6-CoA (R07895, EC 2.3.1.16). Catalysed by acetyl-CoA acyltransferase: CVE23_01055, CVE23_15010.
3-Oxo-OPC4-CoA => (+)-7-Isojasmonic acid CoA. (+)-7-Isojasmonic acid CoA + Acetyl-CoA <=> CoA + 3-Oxo-OPC4-CoA (R07899, EC 2.3.1.16). Catalysed by acetyl-CoA acyltransferase: CVE23_01055, CVE23_15010.
Phosphatidylcholine => (9Z,12Z,15Z)-Octadecatrienoic acid. Phosphatidylcholine + H2O <=> 1-Acyl-sn-glycero-3-phosphocholine + (9Z,12Z,15Z)-Octadecatrienoic acid (R07859, EC 3.1.1.4). Catalysed by phospholipase A1/A2: CVE23_20830.
Phosphatidylcholine => (9Z,12Z,15Z)-Octadecatrienoic acid. Phosphatidylcholine + H2O <=> 2-Acyl-sn-glycero-3-phosphocholine + (9Z,12Z,15Z)-Octadecatrienoic acid (R07860, EC 3.1.1.32). Catalysed by phospholipase A1/A2: CVE23_20830.

[Compounds on the reference map, across all species]
Phosphatidylcholine; (9S,13S,15Z)-12-Oxophyto-10,15-dienoate; (9Z,15Z)-(13S)-12,13-Epoxyoctadeca-9,11,15-trienoic acid; (9S,13S,15Z)-12-Oxo-10,11-dihydrophyto-15-enoate; 13(S)-HPOT; (9Z,12Z,15Z)-Octadecatrienoic acid; (-)-Jasmonic acid; 3-Hexenol; Methyl jasmonate; Stearidonic acid; Traumatic acid; Traumatin; 3-Hexenal; 12-Oxo-9(Z)-dodecenoic acid; 13(S)-HOT; (+)-7-Isojasmonic acid; (+)-7-Isomethyljasmonate; Etherolenic acid; Colnelenic acid; 9(S)-HPOT; 9-Oxononanoic acid; 3,6-Nonadienal; 9,10-EOT; 10-OPDA; 9(S)-HOT; OPC8-CoA; trans-2-Enoyl-OPC8-CoA; 3-Oxo-OPC8-CoA; OPC6-CoA; trans-2-Enoyl-OPC6-CoA; 3-Oxo-OPC6-CoA; OPC4-CoA; trans-2-Enoyl-OPC4-CoA; 3-Oxo-OPC4-CoA; (+)-7-Isojasmonic acid CoA; 2(R)-HPOT; 2(R)-HOT; Heptadecatrienal; Norlinolenic acid; Volicitin; 17-Hydroxylinolenic acid; (3Z)-Hex-3-en-1-yl acetate; 9-Hydroxy-12-oxo-10(E),15(Z)-octadecadienoic acid; 9-Hydroxy-12-oxo-15(Z)-octadecenoic acid
